A KEGG organism pathway
Organism: Chelonia mydas (green sea turtle) (Eukaryotes > Animals > Reptiles > Testudines)
The steps and any description are KEGG's general ones. This genome's genes are matched to them by orthology.

Interactions and regulation (reference wiring, genes placed by orthology):
* DNASE2B indirectly inhibits DNA.
* DNA activates CGAS/102930662 [CGAS]/102936464 [CGAS], ZBP1 and DDX41.
* DNA indirectly activates RIGI.
* DDX41 activates STING1.
* CGAS/102930662 [CGAS]/102936464 [CGAS] induces expression of Cyclic GMP-AMP.
* Cyclic GMP-AMP activates STING1 by binding.
* RIGI activates MAVS.
* MAVS indirectly activates NFKB1/RELA.
* MAVS binds STING1.
* NFKB1/RELA induces expression of IL6.
* ZBP1 activates TBK1 and IKBKE.
* ZBP1 binds IRF3, IRF7, RIPK1 and 102947847 [RIPK3].
* IKBKE binds IRF7 and IRF3.
* IRF3 induces expression of 102937742 [IFNA] group (102937742 [IFNA], 102940750 [IFNA], 119566681 [IFNA], 119566683 [IFNA], 119566686 [IFNA], 119566689 [IFNA], 119566690 [IFNA], 119566691 [IFNA], 119566692 [IFNA], 119566694 [IFNA], 119566697 [IFNA], 119566698 [IFNA], 119566699 [IFNA], 119566702 [IFNA], 119566704 [IFNA], 119566705 [IFNA], 119566706 [IFNA], 119566708 [IFNA], 119566709 [IFNA], 119566710 [IFNA], 122466284 [IFNA]).
* IRF7 induces expression of 102937742 [IFNA] group.
* TBK1 binds IRF3 and IRF7.
* RIPK1 activates IKBKG/CHUK/IKBKB by phosphorylation.
* IKBKG/CHUK/IKBKB phosphorylates NFKBIB/NFKBIA.
* NFKBIB/NFKBIA dissociates from NFKB1/RELA.
* NFKB1/RELA induces expression of 102936683 [CCL5] and 119566067 [CXCL10]/119566068 [CXCL10]/119566069 [CXCL10].
* ZBP1 activates the complex of 102947847 [RIPK3] + RIPK1 + FADD + 102931493 [PYCARD] + 102948326 [CASP1] + 102931356 [CASP8]/102934251 [CASP8].
* SAMHD1 indirectly inhibits DNA.
* ADAR indirectly inhibits DNA.
* The complex of ZDHHC1/102945174 [ZDHHC1_11] + STING1 activates TBK1 and IKBKE.
* 102947847 [RIPK3] activates MLKL.
* 102941014 [NLRP3] activates the complex of 102947847 [RIPK3] + RIPK1 + FADD + 102931493 [PYCARD] + 102948326 [CASP1] + 102931356 [CASP8]/102934251 [CASP8].
* 102931356 [CASP8]/102934251 [CASP8] activates CASP3/CASP7/102931635 [CASP7].
* CASP3/CASP7/102931635 [CASP7] activates GSDME.
* 102948326 [CASP1] activates 102933972 [IL1B]/102936298 [IL1B] and IL18.

Genes:
* DNASE2B (102943737): deoxyribonuclease-2-beta isoform X1 [K01158; EC 3.1.22.1]
* 102948326: LOW QUALITY PROTEIN: caspase-1 [K01370; EC 3.4.22.36]
* CASP3 (102942062): caspase-3 [K02187; EC 3.4.22.56]
* FADD (102930159): FAS-associated death domain protein [K02373]
* NFKB1 (102944582): nuclear factor NF-kappa-B p105 subunit isoform X2 [K02580]
* NFKBIB (102932910): NF-kappa-B inhibitor beta [K02581]
* RIPK1 (102944603): receptor-interacting serine/threonine-protein kinase 1 [K02861; EC 2.7.11.1]
* POLR2L (114019477): DNA-directed RNA polymerases I, II, and III subunit RPABC5 isoform X1 [K03007]
* 119564895: DNA-directed RNA polymerases I, II, and III subunit RPABC5 isoform X1 [K03007]
* POLR2K (102944774): DNA-directed RNA polymerases I, II, and III subunit RPABC4 isoform X2 [K03009]
* POLR2E (102942937): DNA-directed RNA polymerases I, II, and III subunit RPABC1 [K03013]
* POLR2F (102939889): DNA-directed RNA polymerases I, II, and III subunit RPABC2 isoform X1 [K03014]
* POLR2H (102935557): DNA-directed RNA polymerases I, II, and III subunit RPABC3 isoform X1 [K03016]
* POLR3A (102941886): DNA-directed RNA polymerase III subunit RPC1 isoform X1 [K03018; EC 2.7.7.6]
* POLR3K (102946612): DNA-directed RNA polymerase III subunit RPC10 [K03019]
* 102942039: DNA-directed RNA polymerases I and III subunit RPAC2 isoform X1 [K03020]
* POLR3B (102944541): DNA-directed RNA polymerase III subunit RPC2 isoform X1 [K03021; EC 2.7.7.6]
* POLR3H (102945993): DNA-directed RNA polymerase III subunit RPC8 [K03022]
* POLR3C (102934568): DNA-directed RNA polymerase III subunit RPC3 [K03023]
* POLR3GL (102945509): DNA-directed RNA polymerase III subunit RPC7-like isoform X1 [K03024]
* POLR3G (102946155): DNA-directed RNA polymerase III subunit RPC7 isoform X1 [K03024]
* POLR3F (102939070): DNA-directed RNA polymerase III subunit RPC6 isoform X1 [K03025]
* POLR3D (102934427): DNA-directed RNA polymerase III subunit RPC4 [K03026]
* POLR1C (102938590): DNA-directed RNA polymerases I and III subunit RPAC1 [K03027]
* 102931635: caspase-7 [K04397; EC 3.4.22.60]
* CASP7 (114018624): caspase-7 isoform X1 [K04397; EC 3.4.22.60]
* 102931356: caspase-8 isoform X1 [K04398; EC 3.4.22.61]
* 102934251: caspase-8 isoform X1 [K04398; EC 3.4.22.61]
* CHUK (102932800): inhibitor of nuclear factor kappa-B kinase subunit alpha [K04467; EC 2.7.11.10]
* 102933972: interleukin 1 beta [K04519]
* 102936298: interleukin 1 beta [K04519]
* NFKBIA (102937973): NF-kappa-B inhibitor alpha [K04734]
* RELA (102947354): transcription factor p65 isoform X1 [K04735]
* IL6 (102935916): interleukin 6 [K05405]
* TBK1 (102938424): serine/threonine-protein kinase TBK1 isoform X1 [K05410; EC 2.7.11.10]
* IRF3 (114019695): interferon regulatory factor 3 isoform X1 [K05411]
* 102937742: interferon alpha [K05414]
* 102940750: interferon alpha [K05414]
* 119566681: interferon alpha [K05414]
* 119566683: interferon alpha [K05414]
* 119566686: interferon alpha [K05414]
* 119566689: interferon alpha [K05414]
* 119566690: interferon alpha [K05414]
* 119566691: interferon alpha [K05414]
* 119566692: interferon alpha [K05414]
* 119566694: interferon alpha [K05414]
* 119566697: interferon alpha [K05414]
* 119566698: interferon alpha [K05414]
* 119566699: interferon alpha [K05414]
* 119566702: interferon alpha [K05414]
* 119566704: interferon alpha [K05414]
* 119566705: interferon alpha [K05414]
* 119566706: interferon alpha [K05414]
* 119566708: interferon alpha [K05414]
* 119566709: interferon alpha [K05414]
* 119566710: interferon alpha [K05414]
* 122466284: interferon alpha [K05414]
* IL18 (102933793): interleukin 18 [K05482]
* IKBKB (102932073): inhibitor of nuclear factor kappa-B kinase subunit beta isoform X1 [K07209; EC 2.7.11.10]
* IKBKG (102938812): NF-kappa-B essential modulator isoform X3 [K07210]
* IKBKE (102930512): inhibitor of nuclear factor kappa-B kinase subunit epsilon isoform X1 [K07211; EC 2.7.11.10]
* 102947847: receptor-interacting serine\/threonine-protein kinase 3 isoform X1 [K08847; EC 2.7.11.1]
* MLKL (102931050): mixed lineage kinase domain-like protein [K08849; EC 2.7.11.1]
* IRF7 (102929901): interferon regulatory factor 7 isoform X1 [K09447]
* 102936683: C-C motif chemokine 5 [K12499]
* RIGI (102936061): antiviral innate immune response receptor RIG-I isoform X3 [K12646; EC 5.6.2.6]
* MAVS (102936151): mitochondrial antiviral-signaling protein isoform X2 [K12648]
* STING1 (102932364): stimulator of interferon genes protein [K12654]
* 119566067: C-X-C motif chemokine 10 [K12671]
* 119566068: C-X-C motif chemokine 10 [K12671]
* 119566069: C-X-C motif chemokine 10 [K12671]
* 102931493: apoptosis-associated speck-like protein containing a CARD [K12799]
* 102941014: NACHT, LRR and PYD domains-containing protein 3 [K12800]
* ZBP1 (102933259): Z-DNA binding protein 1 [K12965]
* ADAR (102941128): double-stranded RNA-specific adenosine deaminase isoform X1 [K12968; EC 3.5.4.37]
* DDX41 (102944684): probable ATP-dependent RNA helicase DDX41 isoform X1 [K13116; EC 5.6.2.7]
* POLR3E (102943776): DNA-directed RNA polymerase III subunit RPC5 isoform X1 [K14721]
* G3BP1 (102942049): ras GTPase-activating protein-binding protein 1 isoform X1 [K17265; EC 5.6.2.5, 5.6.2.3]
* 102930662: cyclic GMP-AMP synthase-like [K17834; EC 2.7.7.86]
* CGAS (102934779): cyclic GMP-AMP synthase [K17834; EC 2.7.7.86]
* 102936464: cyclic GMP-AMP synthase [K17834; EC 2.7.7.86]
* ZDHHC1 (102943372): palmitoyltransferase ZDHHC1 isoform X1 [K20027; EC 2.3.1.225]
* 102945174: palmitoyltransferase ZDHHC11 isoform X3 [K20027; EC 2.3.1.225]
* GSDME (102943460): gasdermin-E isoform X1 [K22146]
* SAMHD1 (102929297): deoxynucleoside triphosphate triphosphohydrolase SAMHD1 isoform X1 [K22544; EC 3.1.5.-]

This pathway is Cytosolic DNA-sensing pathway - Chelonia mydas (green sea turtle).
KEGG pathway cmy04623
Class: Organismal Systems > Immune system
